Pathway: Pentose phosphate pathway - Janibacter terrae
KEGG pathway jtr00030
Organism: Janibacter terrae (Prokaryotes > Bacteria > Actinomycetota > Janibacter)
Projected from a reference pathway through KEGG orthologs, so not all of it need apply to this organism.
Only part of this genome's gene assignments is listed here.
Class: Metabolism > Carbohydrate metabolism

Pentose phosphate pathway (Pentose phosphate cycle) (module M00004, complete in this genome)
(1) beta-D-Glucose 6-phosphate => D-Glucono-1,5-lactone 6-phosphate. beta-D-Glucose 6-phosphate + NADP+ <=> D-Glucono-1,5-lactone 6-phosphate + NADPH + H+ (R02736, EC 1.1.1.363, 1.1.1.49). Catalysed by glucose-6-phosphate 1-dehydrogenase: zwf (V3C34_11370). Alternatively: beta-D-Glucose 6-phosphate + NAD+ <=> D-Glucono-1,5-lactone 6-phosphate + NADH + H+ (R10907, EC 1.1.1.363). Catalysed by glucose-6-phosphate 1-dehydrogenase: zwf.
(2) D-Glucono-1,5-lactone 6-phosphate => 6-Phospho-D-gluconate. D-Glucono-1,5-lactone 6-phosphate + H2O <=> 6-Phospho-D-gluconate (R02035, EC 3.1.1.31). Catalysed by 6-phosphogluconolactonase: pgl (V3C34_11380).
(3) 6-Phospho-D-gluconate => D-Ribulose 5-phosphate. 6-Phospho-D-gluconate + NADP+ <=> D-Ribulose 5-phosphate + CO2 + NADPH + H+ (R01528, EC 1.1.1.44). Catalysed by 6-phosphogluconate dehydrogenase: gnd (V3C34_02270). Alternatively: 6-Phospho-D-gluconate + NAD+ <=> D-Ribulose 5-phosphate + CO2 + NADH + H+ (R10221, EC 1.1.1.343). Catalysed by 6-phosphogluconate dehydrogenase: gnd.
(4) D-Ribulose 5-phosphate <=> D-Xylulose 5-phosphate (R01529, EC 5.1.3.1). Catalysed by ribulose-phosphate 3-epimerase: rpe (V3C34_11735).
(5) From the product of step 3: D-Ribulose 5-phosphate <=> D-Ribose 5-phosphate. D-Ribose 5-phosphate <=> D-Ribulose 5-phosphate (R01056, EC 5.3.1.6). Catalysed by ribose 5-phosphate isomerase B: V3C34_13700.
(6) D-Ribose 5-phosphate + D-Xylulose 5-phosphate <=> Sedoheptulose 7-phosphate + D-Glyceraldehyde 3-phosphate. Sedoheptulose 7-phosphate + D-Glyceraldehyde 3-phosphate <=> D-Ribose 5-phosphate + D-Xylulose 5-phosphate (R01641, EC 2.2.1.1). Catalysed by transketolase: tkt (V3C34_11355).
(7) Sedoheptulose 7-phosphate + D-Glyceraldehyde 3-phosphate <=> D-Erythrose 4-phosphate + D-Fructose 6-phosphate (R08575, EC 2.2.1.2). Catalysed by transaldolase: tal (V3C34_11360).
(8) D-Erythrose 4-phosphate + D-Xylulose 5-phosphate <=> D-Fructose 6-phosphate + D-Glyceraldehyde 3-phosphate. D-Fructose 6-phosphate + D-Glyceraldehyde 3-phosphate <=> D-Erythrose 4-phosphate + D-Xylulose 5-phosphate (R01067, EC 2.2.1.1). Catalysed by transketolase: tkt.
(9) D-Fructose 6-phosphate <=> alpha-D-Glucose 6-phosphate. alpha-D-Glucose 6-phosphate <=> D-Fructose 6-phosphate (R13199, EC 5.3.1.9). Catalysed by glucose-6-phosphate isomerase: V3C34_11365.
(10) alpha-D-Glucose 6-phosphate <=> beta-D-Glucose 6-phosphate (R02739, EC 5.3.1.9). Catalysed by glucose-6-phosphate isomerase: V3C34_11365.

Further reactions
  D-Fructose 1,6-bisphosphate <=> D-Glyceraldehyde 3-phosphate. D-Fructose 1,6-bisphosphate <=> Glycerone phosphate + D-Glyceraldehyde 3-phosphate (R01068, EC 4.1.2.13). Catalysed by fructose-bisphosphate aldolase, class II: fbaA (V3C34_03625).
  D-Fructose 1,6-bisphosphate => D-Fructose 6-phosphate. D-Fructose 1,6-bisphosphate + H2O <=> D-Fructose 6-phosphate + Orthophosphate (R00762, EC 3.1.3.11). Catalysed by fructose-1,6-bisphosphatase II: glpX (V3C34_05970).
  alpha-D-Glucose 6-phosphate <=> beta-D-Fructose 6-phosphate (R02740, EC 5.3.1.9). Catalysed by glucose-6-phosphate isomerase: V3C34_11365.
  alpha-D-Ribose 1-phosphate <=> D-Ribose 5-phosphate (R01057, EC 5.4.2.2). Catalysed by phosphoglucomutase: pgm (V3C34_00415).
  2-Deoxy-D-ribose 5-phosphate <=> D-Glyceraldehyde 3-phosphate. 2-Deoxy-D-ribose 5-phosphate <=> D-Glyceraldehyde 3-phosphate + Acetaldehyde (R01066, EC 4.1.2.4). Catalysed by deoxyribose-phosphate aldolase: deoC (V3C34_15215).

Modules complete in this genome
  Pentose phosphate pathway (Pentose phosphate cycle) (M00004)
  Pentose phosphate pathway, oxidative phase, glucose-6P => ribulose-5P (M00006)
  Pentose phosphate pathway, non-oxidative phase, fructose-6P => ribose-5P (M00007)
